Purine nucleoside salvage in Dyella tabacisoli

Class: Purine metabolism. Proteins placed by automatic annotation (unreviewed entries).

Member: S-methyl-5'-thioinosine phosphorylase (EC 2.4.2.44). Genes: DVJ77_01320 (A0A369URX6)
  S-methyl-5'-thioinosine + phosphate = 5-(methylsulfanyl)-alpha-D-ribose 1-phosphate + hypoxanthine [RHEA:30643]
